L-phenylalanine degradation in Dokdonia donghaensis DSW-1

Class: Amino-acid degradation. Proteins placed by automatic annotation (unreviewed entries).

Other members. Genes: NV36_03230 (A0A0A2GZV8)
